A KEGG organism pathway
Organism: Dickeya chrysanthemi (Prokaryotes > Bacteria > Enterobacteria > Dickeya)
Projected from a reference pathway through KEGG orthologs, so not all of it need apply to this organism.

Reaction sequence 1:
1. D-Glucose 1-phosphate => dTDP-glucose. dTTP + D-Glucose 1-phosphate <=> Diphosphate + dTDP-glucose (R02328, EC 2.7.7.24). Catalysed by glucose-1-phosphate thymidylyltransferase: Dd1591_2858.
2. dTDP-glucose => dTDP-4-oxo-6-deoxy-D-glucose. dTDP-glucose <=> dTDP-4-oxo-6-deoxy-D-glucose + H2O (R06513, EC 4.2.1.46). Catalysed by dTDP-glucose 4,6-dehydratase: Dd1591_2859.
3. dTDP-4-oxo-6-deoxy-D-glucose <=> dTDP-4-dehydro-beta-L-rhamnose (R06514, EC 5.1.3.13). Catalysed by dTDP-4-dehydrorhamnose 3,5-epimerase: Dd1591_2857.
4. dTDP-4-dehydro-beta-L-rhamnose => dTDP-L-rhamnose. dTDP-L-rhamnose + NADP+ <=> dTDP-4-dehydro-beta-L-rhamnose + NADPH + H+ (R02777, EC 1.1.1.133). Catalysed by dTDP-4-dehydrorhamnose reductase: Dd1591_2856.

Compounds on the reference map, across all species:
D-Glucose 1-phosphate; dTDP-4-dehydro-beta-L-rhamnose; dTDP-glucose; dTDP-6-deoxy-beta-L-talose; dTDP-L-rhamnose; dTDP-4-amino-4,6-dideoxy-D-glucose; dTDP-D-glucuronate; dTDP-3,4-dioxo-2,6-dideoxy-D-glucose; dTDP-D-fucose; dTDP-4-dimethylamino-4,6-dideoxy-5-C-methyl-D-allose; dTDP-4-oxo-5-C-methyl-L-rhamnose; dTDP-4-amino-4,6-dideoxy-5-C-methyl-D-allose; dTDP-4-oxo-6-deoxy-D-glucose; dTDP-3-oxo-6-deoxy-D-glucose; dTDP-3-oxo-4,6-dideoxy-D-glucose; dTDP-3-amino-3,4,6-trideoxy-D-glucose; dTDP-D-desosamine; dTDP-6-deoxy-D-allose; dTDP-3-methyl-4-oxo-2,6-dideoxy-L-allose; dTDP-L-mycarose; Maltol; dTDP-L-megosamine; dTDP-L-olivose; dTDP-L-oleandrose; dTDP-4-oxo-2,6-dideoxy-D-glucose; dTDP-3-amino-3,6-dideoxy-D-glucose; dTDP-4-oxo-6-deoxy-D-allose; dTDP-4-oxo-2,6-dideoxy-L-mannose; dTDP-4-oxo-2,6-dideoxy-D-allose; dTDP-D-mycaminose; dTDP-3-amino-2,3,6-trideoxy-4-keto-D-glucose; dTDP-5-dimethyl-L-lyxose; dTDP-3-oxo-2,6-dideoxy-D-glucose; dTDP-2,6-dideoxy-D-kanosamine; dTDP-D-angolosamine; dTDP-4-oxo-2,3,6-trideoxy-D-glucose; dTDP-4-amino-2,3,4,6-tetradeoxy-D-glucose; dTDP-D-forosamine; dTDP-3-methyl-4-oxo-2,6-dideoxy-D-glucose; dTDP-3-amino-3,6-dideoxy-alpha-D-galactopyranose; dTDP-3-dimethylamino-3,6-dideoxy-alpha-D-galactopyranose; dTDP-3-dehydro-6-deoxy-alpha-D-galactopyranose; dTDP-3-acetamido-3,6-dideoxy-alpha-D-galactopyranose; dTDP-alpha-D-fucofuranose; dTDP-3-O-methyl-4-oxo-2,6-dideoxy-L-mannose; dTDP-3-N,N-dimethylamino-2,3,6-trideoxy-4-keto-D-glucose; dTDP-3-N,N-dimethylamino-4-oxo-2,3,6-trideoxy-L-allose; dTDP-4-hydroxyamino-4,6-dideoxy-alpha-D-glucose; dTDP-4-deoxy-4-thio-alpha-D-digitoxose; dTDP-3-O-methyl-beta-L-rhamnose; dTDP-4-oxo-alpha-D-xylose; dTDP-4-oxo-2-deoxy-alpha-D-pentos-2-ene; dTDP-4-oxo-2-deoxy-beta-L-xylose; dTDP-4-amino-2,4-dideoxy-beta-L-xylose; dTDP-4-methylamino-2,4-dideoxy-beta-L-xylose; dTDP-4-ethylamino-3-O-methyl-2,4-dideoxy-L-threo-pentopyranose; dTDP-3-methyl-4-oxo-alpha-D-ribopyranose; dTDP-madurosamine

Name of this pathway: Polyketide sugar unit biosynthesis - Dickeya chrysanthemi
KEGG pathway dze00523
Class: Metabolism > Metabolism of terpenoids and polyketides

Modules complete in this genome:
- dTDP-L-Rha biosynthesis, Glc-1P => dTDP-L-Rha (M00793)

Related pathways:
- Novobiocin biosynthesis; Amino sugar and nucleotide sugar metabolism; Streptomycin biosynthesis
